FMN biosynthesis in Cytophaga hutchinsonii ATCC 33406

Class: Cofactor biosynthesis. Proteins placed by automatic annotation (unreviewed entries).

Sub-pathway: FMN from riboflavin (ATP route)
Step 1 of 1: riboflavin kinase (EC 2.7.1.26); FAD synthase (EC 2.7.7.2). Genes: ribF (CHU_0947, A0A6N4SPM0)
  riboflavin + ATP = FMN + ADP + H(+) [RHEA:14357]
  FMN + ATP + H(+) = FAD + diphosphate [RHEA:17237]
